# Melanoma - Manis javanica (Malayan pangolin)
KEGG pathway mjv05218
Organism: Manis javanica (Malayan pangolin) (Eukaryotes > Animals > Mammals > Pholidota)
Projected from a reference pathway through KEGG orthologs, so not all of it need apply to this organism.
Class: Human Diseases > Cancer: specific types

Melanoma is a form of skin cancer that has a poor prognosis and which is on the rise in Western populations. Melanoma arises from the malignant transformation of pigment-producing cells, melanocytes. The only known environmental risk factor is exposure to ultraviolet (UV) light and in people with fair skin the risk is greatly increased. Melanoma pathogenesis is also driven by genetic factors. Oncogenic NRAS mutations activate both effector pathways Raf-MEK-ERK and PI3K-Akt. The Raf-MEK-ERK pathway may also be activated via mutations in the BRAF gene. The PI3K-Akt pathway may be activated through loss or mutation of the inhibitory tumor suppressor gene PTEN. These mutations arise early during melanoma pathogenesis and are preserved throughout tumor progression. Melanoma development has been shown to be strongly associated with inactivation of the p16INK4a/cyclin dependent kinases 4 and 6/retinoblastoma protein (p16INK4a/CDK4,6/pRb) and p14ARF/human double minute 2/p53 (p14ARF/HMD2/p53) tumor suppressor pathways. MITF and TP53 are implicated in further melanoma progression.

Interactions and regulation (reference wiring, genes placed by orthology)
- BRAF/108394305 [BRAF] activates MAP2K1/MAP2K2 by phosphorylation.
- MAP2K1/MAP2K2 activates MAPK3/MAPK1 by phosphorylation.
- MAPK3/MAPK1 induces expression of CCND1 and CDK4.
- EGF group (EGF, FGF1, FGF2, FGF18, FGF4, FGF9, FGF20, FGF3, FGF5, FGF17, FGF10, FGF16, FGF8, FGF6, FGF7, FGF19, FGF21, FGF23, PDGFA, PDGFB, PDGFD, PDGFC, IGF1, HGF, 108391342 [FGF]) activates EGFR group (EGFR, FGFR1, PDGFRA, IGF1R, PDGFRB, MET, 108406292 [EGFR]).
- EGFR group activates HRAS group (HRAS, KRAS, NRAS, 118967667 [HRAS], 140842982 [HRAS], 140843067 [HRAS]).
- HRAS group activates BRAF group (BRAF, RAF1, ARAF, 108394305 [BRAF]) and PIK3CD group (PIK3CD, PIK3CB, PIK3CA, PIK3R2, PIK3R1, PIK3R3).
- PIK3CD group activates AKT2/AKT3/AKT1 via Phosphatidylinositol-3,4,5-trisphosphate.
- AKT2/AKT3/AKT1 inhibits BAD.
- BRAF group activates MAP2K1/MAP2K2 by phosphorylation.
- PTEN has lost its interaction with Phosphatidylinositol-3,4,5-trisphosphate.
- 118972765 [CDKN2A] has lost its interaction with MDM2.
- MDM2 inhibits TP53/118974052 [TP53].
- TP53/118974052 [TP53] induces expression of CDKN1A/118970122 [CDKN1A].
- CDKN1A/118970122 [CDKN1A] inhibits the complex of CDK4/CDK6 + CCND1.
- The complex of CDK4/CDK6 + CCND1 phosphorylates RB1.
- NRAS activates BRAF group and PIK3CD group.
- 118972765 [CDKN2A] has lost its interaction with the complex of CDK4/CDK6 + CCND1.
- TP53/118974052 [TP53] has lost its interaction with CDKN1A/118970122 [CDKN1A], GADD45B/GADD45G/GADD45A, BAX/118969429 [BAX], BAK1, DDB2 and POLK.
- E2F1/E2F2/E2F3 dissociates from RB1.

Genes
- PIK3CD (108390365): phosphatidylinositol 4,5-bisphosphate 3-kinase catalytic subunit delta isoform isoform X1 [K00922; EC 2.7.1.153]
- PIK3CB (108400388): phosphatidylinositol 4,5-bisphosphate 3-kinase catalytic subunit beta isoform isoform X3 [K00922; EC 2.7.1.153]
- PIK3CA (108406544): phosphatidylinositol 4,5-bisphosphate 3-kinase catalytic subunit alpha isoform [K00922; EC 2.7.1.153]
- PTEN (108397450): phosphatidylinositol 3,4,5-trisphosphate 3-phosphatase and dual-specificity protein phosphatase PTEN isoform X1 [K01110; EC 3.1.3.16, 3.1.3.48, 3.1.3.67]
- CDK4 (108387631): cyclin-dependent kinase 4 [K02089; EC 2.7.11.22]
- CDK6 (108392535): cyclin-dependent kinase 6 isoform X1 [K02091; EC 2.7.11.22]
- BAD (108407571): bcl2-associated agonist of cell death isoform X1 [K02158]
- BAX (108400315): apoptosis regulator BAX isoform X2 [K02159]
- 118969429: apoptosis regulator BAX [K02159]
- PIK3R2 (108383561): phosphatidylinositol 3-kinase regulatory subunit beta [K02649]
- PIK3R1 (108390475): phosphatidylinositol 3-kinase regulatory subunit alpha isoform X2 [K02649]
- PIK3R3 (108395975): phosphatidylinositol 3-kinase regulatory subunit gamma isoform X2 [K02649]
- HRAS (108408627): GTPase HRas isoform X1 [K02833]
- 118967667: GTPase HRas-like isoform X1 [K02833]
- 140842982: GTPase HRas [K02833]
- 140843067: GTPase HRas [K02833]
- POLK (108408163): DNA polymerase kappa isoform X1 [K03511; EC 2.7.7.7]
- EGF (108408073): LOW QUALITY PROTEIN: pro-epidermal growth factor [K04357]
- FGF18 (108383974): fibroblast growth factor 18 isoform X2 [K04358]
- FGF4 (108389506): fibroblast growth factor 4 [K04358]
- 108391342: fibroblast growth factor 6 [K04358]
- FGF9 (108393043): fibroblast growth factor 9 [K04358]
- FGF20 (108393279): fibroblast growth factor 20 [K04358]
- FGF3 (108394626): fibroblast growth factor 3 [K04358]
- FGF5 (108396343): fibroblast growth factor 5 [K04358]
- FGF17 (108397295): fibroblast growth factor 17 isoform X1 [K04358]
- FGF10 (108397792): fibroblast growth factor 10 [K04358]
- FGF16 (108402439): fibroblast growth factor 16 [K04358]
- FGF8 (108405921): LOW QUALITY PROTEIN: fibroblast growth factor 8 [K04358]
- FGF6 (118970663): fibroblast growth factor 6 [K04358]
- FGF7 (118973114): fibroblast growth factor 7 [K04358]
- PDGFA (118970652): platelet-derived growth factor subunit A isoform X1 [K04359]
- EGFR (108397962): epidermal growth factor receptor isoform X6 [K04361; EC 2.7.10.1]
- 108406292: epidermal growth factor receptor [K04361; EC 2.7.10.1]
- FGFR1 (108403050): fibroblast growth factor receptor 1 isoform X1 [K04362; EC 2.7.10.1]
- PDGFRA (108385741): platelet-derived growth factor receptor alpha [K04363; EC 2.7.10.1]
- BRAF (108387830): serine/threonine-protein kinase B-raf isoform X1 [K04365; EC 2.7.11.1]
- 108394305: LOW QUALITY PROTEIN: serine/threonine-protein kinase B-raf-like [K04365; EC 2.7.11.1]
- RAF1 (108394341): RAF proto-oncogene serine/threonine-protein kinase isoform X1 [K04366; EC 2.7.11.1]
- MAP2K1 (108392139): dual specificity mitogen-activated protein kinase kinase 1 isoform X1 [K04368; EC 2.7.12.2]
- MAP2K2 (108385046): dual specificity mitogen-activated protein kinase kinase 2 isoform X3 [K04369; EC 2.7.12.2]
- MAPK3 (108398454): mitogen-activated protein kinase 3 [K04371; EC 2.7.11.24]
- MAPK1 (108400663): mitogen-activated protein kinase 1 isoform X1 [K04371; EC 2.7.11.24]
- GADD45B (108393260): growth arrest and DNA damage-inducible protein GADD45 beta [K04402]
- GADD45G (108393837): growth arrest and DNA damage-inducible protein GADD45 gamma [K04402]
- GADD45A (108404892): growth arrest and DNA damage-inducible protein GADD45 alpha [K04402]
- TP53 (108404266): cellular tumor antigen p53 [K04451]
- 118974052: cellular tumor antigen p53 [K04451]
- AKT2 (108390484): RAC-beta serine/threonine-protein kinase isoform X1 [K04456; EC 2.7.11.1]
- AKT3 (108393746): RAC-gamma serine/threonine-protein kinase isoform X2 [K04456; EC 2.7.11.1]
- AKT1 (108397433): RAC-alpha serine/threonine-protein kinase [K04456; EC 2.7.11.1]
- CCND1 (108388480): G1/S-specific cyclin-D1 [K04503]
- IGF1R (108403280): insulin-like growth factor 1 receptor isoform X1 [K05087; EC 2.7.10.1]
- PDGFRB (108385397): platelet-derived growth factor receptor beta isoform X1 [K05089; EC 2.7.10.1]
- MET (108399322): hepatocyte growth factor receptor isoform X1 [K05099; EC 2.7.10.1]
- PDGFD (108390154): platelet-derived growth factor D isoform X3 [K05450]
- PDGFC (108393368): platelet-derived growth factor C isoform X5 [K05450]
- IGF1 (108410340): insulin-like growth factor 1 isoform X2 [K05459]
- HGF (108399212): hepatocyte growth factor isoform X1 [K05460]
- CDH1 (108404941): cadherin-1 isoform X1 [K05689]
- RB1 (108384777): retinoblastoma-associated protein isoform X1 [K06618]
- E2F3 (108401143): transcription factor E2F3 [K06620]
- 118972765: cyclin-dependent kinase inhibitor 2A [K06621]
- CDKN1A (108385913): cyclin-dependent kinase inhibitor 1 [K06625]
- 118970122: cyclin-dependent kinase inhibitor 1A [K06625]
- MDM2 (108394490): E3 ubiquitin-protein ligase Mdm2 isoform X1 [K06643; EC 2.3.2.27]
- KRAS (108395842): GTPase KRas isoform X1 [K07827]
- NRAS (108398047): GTPase NRas [K07828]
- ARAF (108398550): serine/threonine-protein kinase A-Raf isoform X2 [K08845; EC 2.7.11.1]
- E2F2 (108401353): transcription factor E2F2 [K09389]
- MITF (108403071): microphthalmia-associated transcription factor isoform X11 [K09455]
- DDB2 (108388647): LOW QUALITY PROTEIN: DNA damage-binding protein 2 [K10140]
- BAK1 (108402940): bcl-2 homologous antagonist/killer [K14021]
- PDGFB (108397360): platelet-derived growth factor subunit B isoform X1 [K17386]
- E2F1 (108401113): transcription factor E2F1 [K17454]
- FGF1 (108391030): fibroblast growth factor 1 isoform X1 [K18496]
- FGF2 (118968264): fibroblast growth factor 2 [K18497]
- FGF23 (108391341): fibroblast growth factor 23 [K22428]
- FGF21 (108400332): fibroblast growth factor 21 isoform X2 [K22429]
- FGF19 (118971119): fibroblast growth factor 19 [K22603]
